Organism: Archaeoglobus veneficus SNP6. Proteins placed by automatic annotation (unreviewed entries).

Sub-pathway: S-adenosyl-L-methionine from L-methionine
Step 1 of 1: methionine adenosyltransferase (EC 2.5.1.6). Genes: mat (Arcve_1035, F2KT16)
  L-methionine + ATP + H2O = S-adenosyl-L-methionine + phosphate + diphosphate [RHEA:21080]

Pathway: S-adenosyl-L-methionine biosynthesis (amino-acid biosynthesis) in Archaeoglobus veneficus SNP6.
